glysoja_003233 targets
Glycine soja, PlantRegMap

Method: promoter motif matches that lie in conserved elements or pass the FunTFBS conservation filter

Targets with a functional binding site (FunTFBS) (22):
glysoja_000674, glysoja_004476, glysoja_004953, glysoja_007663, glysoja_008561, glysoja_009096, glysoja_018289, glysoja_018611, glysoja_019530, glysoja_021175, glysoja_022428, glysoja_026272, glysoja_028008, glysoja_028436, glysoja_028879, glysoja_035637, glysoja_035807, glysoja_038929, glysoja_039270, glysoja_039292, glysoja_044319, glysoja_044977

Targets with a motif in a conserved element (29):
glysoja_001406, glysoja_014340, glysoja_022833, glysoja_044684, glysoja_003664, glysoja_005691, glysoja_031378, glysoja_020584, glysoja_030588, glysoja_037201, glysoja_020683, glysoja_008414, glysoja_033521, glysoja_034857, glysoja_009638, glysoja_006081, glysoja_023546, glysoja_023946, glysoja_016108, glysoja_013719, glysoja_010680, glysoja_009052, glysoja_008891, glysoja_004416, glysoja_008920,
glysoja_045148, glysoja_004542, glysoja_033970, glysoja_002438
